Phosphatidylglycerol biosynthesis in Onishia taeanensis

Class: Phospholipid metabolism. Proteins placed by automatic annotation (unreviewed entries).

Sub-pathway: phosphatidylglycerol from CDP-diacylglycerol
Step 2 of 2: phosphatidylglycerophosphatase (EC 3.1.3.27). Genes: SAMN05216571_101162 (A0A1G7N0N7)
  a 1,2-diacyl-sn-glycero-3-phospho-(1'-sn-glycero-3'-phosphate) + H2O = a 1,2-diacyl-sn-glycero-3-phospho-(1'-sn-glycerol) + phosphate [RHEA:33751]
